ecModel (Yeast-Species-GEMs, ec_Zygosaccharomyces_rouxii_GEM): Starch and sucrose metabolism
Organism: Zygosaccharomyces rouxii
30 reactions and 21 genes.

- (1->3)-beta-D-glucan + H2O -> D-glucose in the extracellular. exo-1,3-beta-glucan glucohydrase (EC 3.2.1.58, 3.2.1.6), encoded by C5E0V4_ZYGRC or C5DSM1_ZYGRC or C5DYL8_ZYGRC.
- glycogen + H2O -> D-glucose in the cytoplasm. glucan 1,4-alpha-glucosidase (EC 2.4.1.25, 3.2.1.33), encoded by C5DUS3_ZYGRC.
- ATP + D-glucose -> pmet_r_0534 in the cytoplasm. hexokinase (D-glucose:ATP) (arm), encoded by C5DS77_ZYGRC or ZYRO0F17864g or C5E4Z1_ZYGRC.
- 4.9781e-06 prot_C5DS77 + pmet_r_0534 -> ADP + D-glucose 6-phosphate + H+ in the cytoplasm. hexokinase (D-glucose:ATP) (No1), encoded by C5DS77_ZYGRC.
- D-glucose 6-phosphate -> D-glucose 1-phosphate in the cytoplasm. phosphoglucomutase (EC 5.4.2.2), encoded by C5DZ94_ZYGRC.
- D-glucose 1-phosphate -> D-glucose 6-phosphate in the cytoplasm. phosphoglucomutase (reversible) (EC 5.4.2.2), encoded by C5DZ94_ZYGRC.
- D-glucose 6-phosphate + UDP-D-glucose + 1.7637e-06 prot_C5DUI1 + 1.7637e-06 prot_C5E0K5 + 1.7637e-06 prot_C5E0Q5 -> alpha,alpha-trehalose 6-phosphate + H+ + UDP in the cytoplasm. alpha,alpha-trehalose-phosphate synthase (UDP-forming) (No1), encoded by C5DUI1_ZYGRC and C5E0Q5_ZYGRC and C5E0K5_ZYGRC.
- alpha,alpha-trehalose 6-phosphate + H2O + 1.7637e-06 prot_C5DUI1 + 1.7637e-06 prot_C5E0K5 + 1.7637e-06 prot_C5E0Q5 -> phosphate + trehalose in the cytoplasm. trehalose-phosphatase (No1), encoded by C5DUI1_ZYGRC and C5E0Q5_ZYGRC and C5E0K5_ZYGRC.
- H2O + trehalose + 1.6633e-06 prot_C5DPM4 -> 2 D-glucose in the cytoplasm. alpha,alpha-trehalase (No1), encoded by ZYRO0A04554g.
- D-glucose 6-phosphate + 2.7778e-07 prot_C5DP01 -> D-fructose 6-phosphate in the cytoplasm. glucose-6-phosphate isomerase (No1), encoded by C5DP01_ZYGRC.
- D-fructose 6-phosphate + 4.2735e-07 prot_C5DP01 -> D-glucose 6-phosphate in the cytoplasm. glucose-6-phosphate isomerase (reversible) (No1), encoded by C5DP01_ZYGRC.
- D-glucose 1-phosphate + H+ + UTP + 6.9444e-06 prot_C5E4G0 -> diphosphate + UDP-D-glucose in the cytoplasm. UTP-glucose-1-phosphate uridylyltransferase (No1), encoded by ZYRO0E05654g.
- UDP-D-glucose [cytoplasm] -> (1->3)-beta-D-glucan [cell envelope] + H+ [cytoplasm] + UDP [cytoplasm]. 1,3-beta-glucan synthase (EC 2.4.1.34), encoded by ZYRO0A12518g or C5DVI4_ZYGRC.
- diphosphate + UDP-D-glucose + 4.3745e-05 prot_C5E4G0 -> D-glucose 1-phosphate + H+ + UTP in the cytoplasm. UTP-glucose-1-phosphate uridylyltransferase (reversible) (No1), encoded by ZYRO0E05654g.
- pmet_r_0534 + 4.9781e-06 prot_C5DZ34 -> ADP + D-glucose 6-phosphate + H+ in the cytoplasm. hexokinase (D-glucose:ATP) (No2), encoded by ZYRO0F17864g.
- 4.9781e-06 prot_C5E4Z1 + pmet_r_0534 -> ADP + D-glucose 6-phosphate + H+ in the cytoplasm. hexokinase (D-glucose:ATP) (No3), encoded by C5E4Z1_ZYGRC.
- glycogen + H2O -> D-glucose in the vacuole. glucan 1,4-alpha-glucosidase, vacuole (EC 3.2.1.3), encoded by C5DV00_ZYGRC.
- H2O + sucrose -> D-fructose + D-glucose in the extracellular. sucrose hydrolyzing enxyme (EC 3.2.1.26), encoded by C5DS29_ZYGRC.
- H2O + trehalose -> pmet_r_0193 in the vacuole. alpha,alpha-trehalase (arm), encoded by C5DYH6_ZYGRC or ZYRO0A04554g.
- pmet_r_0193 [vacuole] + 1.6633e-06 prot_C5DYH6 [cytoplasm] -> 2 D-glucose [vacuole]. alpha,alpha-trehalase (No1), encoded by C5DYH6_ZYGRC.
- pmet_r_0193 [vacuole] + 1.6633e-06 prot_C5DPM4 [cytoplasm] -> 2 D-glucose [vacuole]. alpha,alpha-trehalase (No2), encoded by ZYRO0A04554g.
- glycogen + phosphate + 5.5006e-06 prot_C5DT74 -> D-glucose 1-phosphate in the cytoplasm. glycogen phosphorylase (No1), encoded by C5DT74_ZYGRC.
- ATP + D-fructose -> pmet_r_0533 in the cytoplasm. hexokinase (D-fructose:ATP) (arm), encoded by C5DS77_ZYGRC or C5E4Z1_ZYGRC.
- pmet_r_0533 + 4.9781e-06 prot_C5DS77 -> ADP + D-fructose 6-phosphate + H+ in the cytoplasm. hexokinase (D-fructose:ATP) (No1), encoded by C5DS77_ZYGRC.
- pmet_r_0533 + 4.9781e-06 prot_C5E4Z1 -> ADP + D-fructose 6-phosphate + H+ in the cytoplasm. hexokinase (D-fructose:ATP) (No2), encoded by C5E4Z1_ZYGRC.
- ATP + D-mannose -> pmet_r_0535 in the cytoplasm. hexokinase (D-mannose:ATP) (arm), encoded by C5DS77_ZYGRC or C5E4Z1_ZYGRC.
- 4.9781e-06 prot_C5DS77 + pmet_r_0535 -> ADP + D-mannose 6-phosphate + H+ in the cytoplasm. hexokinase (D-mannose:ATP) (No1), encoded by C5DS77_ZYGRC.
- 4.9781e-06 prot_C5E4Z1 + pmet_r_0535 -> ADP + D-mannose 6-phosphate + H+ in the cytoplasm. hexokinase (D-mannose:ATP) (No2), encoded by C5E4Z1_ZYGRC.
- alpha-D-ribose 1-phosphate(2-) -> ribose-5-phosphate in the cytoplasm. phosphopentomutase (EC 5.4.2.2, 5.4.2.7), encoded by C5DZ94_ZYGRC or ZYRO0G14212g.
- ribose-5-phosphate -> alpha-D-ribose 1-phosphate(2-) in the cytoplasm. phosphopentomutase (reversible) (EC 5.4.2.2, 5.4.2.7), encoded by C5DZ94_ZYGRC or ZYRO0G14212g.